EMBL GEMs Erythrobacter longus DSM 6997: Exchange and demand reactions
Organism: Erythrobacter longus DSM 6997
126 reactions.

Boundary reactions, extracellular space, both ways: D-Glucose; H2O; H+; 2-Phosphoglycolate; L-Leucine; 3-Methylbutanoic acid; 4-Hydroxybenzoate; L-Alanine; Chloride; Dextrin; L-Arabinose; 4-Aminobutanoate; Acetaldehyde; Acetate; Choline; Phosphate; R Acetoin; Adenosine; Ammonium; L-Malate; L-Asparagine; D-Alanine; L-Glutamine; Glycine; L-Arginine; Maltose; Fe3+; L-Lysine; Ornithine; L-Aspartate; Potassium; L-Proline; Beta-Alanine; Methanol; Butanol; Butyrate (n-C4:0); Calcium; Catechol; Cellulose (n=6 repeating units); Magnesium; Mn2+; Co2+; Zinc; Succinate; Formate; Oxalate; CO2; Coenzyme A; Cu2+; O2; L-Glutamate; Cytidine; Diacetyl; Deoxyadenosine; Decanoate (n-C10:0); Deoxycytidine; D-Serine; Deoxyuridine; 1-deoxy-D-xylulose; D-Galacturonate; Ethanolamine; Ethanol; H2; Fe2+; Enterochelin; Fe-enterobactin; Formamide; Folate; D-Fructose; Fumarate; D-Galactose; D-Glucuronate; Beta-1,3/1,4-glucan (Barley, n=6, Glc beta1->3,4 Glc); Beta-1,3/1,4-glucan (Barley, n=4, Glc beta1->3,4 Glc); Glycine betaine; Glycerol; Guanine; Hydrogen sulfide; 4-Hydroxyphenylacetate; Hypoxanthine; Taurine; Isobutyrate; L-Isoleucine; Myo-Inositol; Lactose; Laminaribiose; Laminarin (n=30 repeat units, beta -1,3 glc); Maltoheptaose; Molybdate; Undecaprenyl diphosphate; Nitrite; Nitrate; Uridine; Undecaprenyl diphosphate galactose-rhamnose-mannose-abequose-acetyl; Octanoate (n-C8:0); (R)-Pantothenate; Propionate (n-C3:0); L-Prolinylglycine; Pyruvate; Sulfate; L-Valine; Raffinose; Spermidine; D-Ribose; D-Sorbitol; Sulfite; Sulfur; Thymidine; Thymine; Toluene; Trehalose; Thiosulfate; Undecaprenyl phosphate; Xylan (4 backbone units, 1 glcur side chain); Xylotriose; D-Xylose; Xylobiose.

Boundary reactions, cytosol, leaves the system: 2-Octaprenyl-6-hydroxyphenol; P-Cresol; 4-Hydroxy-benzyl alcohol; 5'-deoxyribose; Aminoacetaldehyde; Bis-molybdopterin guanine dinucleotide; Heme O; Lipoate (protein bound); Siroheme.